Glycerophospholipid metabolism in Lachancea fermentati (part 2 of 7)
Subsystem of ecModel (Yeast-Species-GEMs, ec_Lachancea_fermentati_GEM), a genome-scale metabolic model of Lachancea fermentati. It holds 794 reactions and 37 genes.

- diglyceride (1-16:0, 2-16:1) + CDP-ethanolamine → H+ + CMP + phosphatidylethanolamine (1-16:0, 2-16:1) in the endoplasmic reticulum membrane. ethanolaminephosphotransferase (1-16:0, 2-16:1), ER membrane (EC 2.7.8.1, 2.7.8.2), encoded by EPT1.
- phosphatidylethanolamine (1-16:0, 2-16:1) + S-adenosyl-L-methionine → pmet_r_2488 in the endoplasmic reticulum membrane. PE methyltransferase (1-16:0, 2-16:1), ER membrane (arm), encoded by CHO2 or OPI3.
- pmet_r_2488 [endoplasmic reticulum membrane] + 9.7012e-06 prot_A0A1G4MAN0 [cytoplasm] → H+ [endoplasmic reticulum membrane] + S-adenosyl-L-homocysteine [endoplasmic reticulum membrane] + phosphatidyl-N-methylethanolamine (1-16:0, 2-16:1) [endoplasmic reticulum membrane]. PE methyltransferase (1-16:0, 2-16:1), ER membrane (No1), encoded by CHO2.
- S-adenosyl-L-methionine [endoplasmic reticulum membrane] + phosphatidyl-N-methylethanolamine (1-16:0, 2-16:1) [endoplasmic reticulum membrane] + 3.9683e-05 prot_A0A1G4M739 [cytoplasm] → H+ [endoplasmic reticulum membrane] + S-adenosyl-L-homocysteine [endoplasmic reticulum membrane] + phosphatidyl-N,N-dimethylethanolamine (1-16:0, 2-16:1) [endoplasmic reticulum membrane]. phosphatidyl-N-methylethanolamine methyltransferase (1-16:0, 2-16:1), ER membrane (No1), encoded by OPI3.
- S-adenosyl-L-methionine [endoplasmic reticulum membrane] + phosphatidyl-N,N-dimethylethanolamine (1-16:0, 2-16:1) [endoplasmic reticulum membrane] + 3.9683e-05 prot_A0A1G4M739 [cytoplasm] → H+ [endoplasmic reticulum membrane] + S-adenosyl-L-homocysteine [endoplasmic reticulum membrane] + phosphatidylcholine (1-16:0, 2-16:1) [endoplasmic reticulum membrane]. phosphatidyl-N,N-dimethylethanolamine methyltransferase (1-16:0, 2-16:1), ER membrane (No1), encoded by OPI3.
- H2O [endoplasmic reticulum membrane] + phosphatidylcholine (1-16:0, 2-16:1) [endoplasmic reticulum membrane] + 1.4065e-07 prot_A0A1G4M6D8 [cytoplasm] → H+ [endoplasmic reticulum membrane] + palmitoleate [endoplasmic reticulum membrane] + 1-acylglycerophosphocholine (16:0) [endoplasmic reticulum membrane]. PC phospholipase B (1-16:0, 2-16:1), ER membrane (No1), encoded by NTE1.
- pmet_r_2488 [endoplasmic reticulum membrane] + 3.9683e-05 prot_A0A1G4M739 [cytoplasm] → H+ [endoplasmic reticulum membrane] + S-adenosyl-L-homocysteine [endoplasmic reticulum membrane] + phosphatidyl-N-methylethanolamine (1-16:0, 2-16:1) [endoplasmic reticulum membrane]. PE methyltransferase (1-16:0, 2-16:1), ER membrane (No2), encoded by OPI3.
- diglyceride (1-16:0, 2-16:1) + CDP-choline → H+ + CMP + phosphatidylcholine (1-16:0, 2-16:1) in the endoplasmic reticulum membrane. cholinephosphotransferase (1-16:0, 2-16:1), ER membrane (EC 2.7.8.1, 2.7.8.2), encoded by EPT1 or CPT1.
- oleoyl-CoA + 1-acyl-sn-glycerol 3-phosphate (16:0) → pmet_r_2333 in the endoplasmic reticulum membrane. 1-acyl-sn-glycerol-3-phosphate acyltransferase (1-16:0, 2-18:1), ER membrane (arm), encoded by SLC1 or ALE1.
- pmet_r_2333 [endoplasmic reticulum membrane] + 0.0037037 prot_A0A1G4MD39 [cytoplasm] → CoA [endoplasmic reticulum membrane] + phosphatidate (1-16:0, 2-18:1) [endoplasmic reticulum membrane]. 1-acyl-sn-glycerol-3-phosphate acyltransferase (1-16:0, 2-18:1), ER membrane (No1), encoded by SLC1.
- pmet_r_2333 [endoplasmic reticulum membrane] + 0.0037037 prot_A0A1G4MA38 [cytoplasm] → CoA [endoplasmic reticulum membrane] + phosphatidate (1-16:0, 2-18:1) [endoplasmic reticulum membrane]. 1-acyl-sn-glycerol-3-phosphate acyltransferase (1-16:0, 2-18:1), ER membrane (No2), encoded by ALE1.
- palmitoleoyl-CoA(4-) + glycerol 3-phosphate → CoA + 1-acyl-sn-glycerol 3-phosphate (16:1) in the endoplasmic reticulum membrane. glycerol-3-phosphate acyltransferase (16:1), ER membrane (EC 2.3.1.15, 2.3.1.42), encoded by SCT1 or GPT2.
- palmitoleoyl-CoA(4-) + 1-acyl-sn-glycerol 3-phosphate (16:1) → CoA + phosphatidate (1-16:1, 2-16:1) in the endoplasmic reticulum membrane. 1-acyl-sn-glycerol-3-phosphate acyltransferase (1-16:1, 2-16:1), ER membrane (EC 2.3.1.23, 2.3.1.51), encoded by ALE1.
- oleoyl-CoA + 1-acyl-sn-glycerol 3-phosphate (16:1) → pmet_r_2335 in the endoplasmic reticulum membrane. 1-acyl-sn-glycerol-3-phosphate acyltransferase (1-16:1, 2-18:1), ER membrane (arm), encoded by SLC1 or ALE1.
- 0.0037037 prot_A0A1G4MD39 [cytoplasm] + pmet_r_2335 [endoplasmic reticulum membrane] → CoA [endoplasmic reticulum membrane] + phosphatidate (1-16:1, 2-18:1) [endoplasmic reticulum membrane]. 1-acyl-sn-glycerol-3-phosphate acyltransferase (1-16:1, 2-18:1), ER membrane (No1), encoded by SLC1.
- 0.0037037 prot_A0A1G4MA38 [cytoplasm] + pmet_r_2335 [endoplasmic reticulum membrane] → CoA [endoplasmic reticulum membrane] + phosphatidate (1-16:1, 2-18:1) [endoplasmic reticulum membrane]. 1-acyl-sn-glycerol-3-phosphate acyltransferase (1-16:1, 2-18:1), ER membrane (No2), encoded by ALE1.
- stearoyl-CoA + glycerol 3-phosphate → CoA + 1-acyl-sn-glycerol 3-phosphate (18:0) in the endoplasmic reticulum membrane. glycerol-3-phosphate acyltransferase (18:0), ER membrane (EC 2.3.1.15, 2.3.1.42), encoded by GPT2.
- palmitoleoyl-CoA(4-) + 1-acyl-sn-glycerol 3-phosphate (18:0) → CoA + phosphatidate (1-18:0, 2-16:1) in the endoplasmic reticulum membrane. 1-acyl-sn-glycerol-3-phosphate acyltransferase (1-18:0, 2-16:1), ER membrane (EC 2.3.1.23, 2.3.1.51), encoded by ALE1.
- oleoyl-CoA + 1-acyl-sn-glycerol 3-phosphate (18:0) → pmet_r_2337 in the endoplasmic reticulum membrane. 1-acyl-sn-glycerol-3-phosphate acyltransferase (1-18:0, 2-18:1), ER membrane (arm), encoded by SLC1 or ALE1.
- 0.0037037 prot_A0A1G4MD39 [cytoplasm] + pmet_r_2337 [endoplasmic reticulum membrane] → CoA [endoplasmic reticulum membrane] + phosphatidate (1-18:0, 2-18:1) [endoplasmic reticulum membrane]. 1-acyl-sn-glycerol-3-phosphate acyltransferase (1-18:0, 2-18:1), ER membrane (No1), encoded by SLC1.
- 0.0037037 prot_A0A1G4MA38 [cytoplasm] + pmet_r_2337 [endoplasmic reticulum membrane] → CoA [endoplasmic reticulum membrane] + phosphatidate (1-18:0, 2-18:1) [endoplasmic reticulum membrane]. 1-acyl-sn-glycerol-3-phosphate acyltransferase (1-18:0, 2-18:1), ER membrane (No2), encoded by ALE1.
- oleoyl-CoA + glycerol 3-phosphate → CoA + 1-acyl-sn-glycerol 3-phosphate (18:1) in the endoplasmic reticulum membrane. glycerol-3-phosphate acyltransferase (18:1), ER membrane (EC 2.3.1.15, 2.3.1.42), encoded by GPT2.
- palmitoleoyl-CoA(4-) + 1-acyl-sn-glycerol 3-phosphate (18:1) → CoA + phosphatidate (1-18:1, 2-16:1) in the endoplasmic reticulum membrane. 1-acyl-sn-glycerol-3-phosphate acyltransferase (1-18:1, 2-16:1), ER membrane (EC 2.3.1.23, 2.3.1.51), encoded by ALE1.
- oleoyl-CoA + 1-acyl-sn-glycerol 3-phosphate (18:1) → pmet_r_2339 in the endoplasmic reticulum membrane. 1-acyl-sn-glycerol-3-phosphate acyltransferase (1-18:1, 2-18:1), ER membrane (arm), encoded by SLC1 or ALE1.
- 0.0037037 prot_A0A1G4MD39 [cytoplasm] + pmet_r_2339 [endoplasmic reticulum membrane] → CoA [endoplasmic reticulum membrane] + phosphatidate (1-18:1, 2-18:1) [endoplasmic reticulum membrane]. 1-acyl-sn-glycerol-3-phosphate acyltransferase (1-18:1, 2-18:1), ER membrane (No1), encoded by SLC1.
- 0.0037037 prot_A0A1G4MA38 [cytoplasm] + pmet_r_2339 [endoplasmic reticulum membrane] → CoA [endoplasmic reticulum membrane] + phosphatidate (1-18:1, 2-18:1) [endoplasmic reticulum membrane]. 1-acyl-sn-glycerol-3-phosphate acyltransferase (1-18:1, 2-18:1), ER membrane (No2), encoded by ALE1.
- palmitoyl-CoA + dihydroxyacetone phosphate → CoA + acylglycerone phosphate (16:0) in the endoplasmic reticulum membrane. dihydroxyacetone phosphate acyltransferase (16:0), ER membrane (EC 2.3.1.15, 2.3.1.42), encoded by SCT1 or GPT2.
- palmitoleoyl-CoA(4-) + dihydroxyacetone phosphate → CoA + acylglycerone phosphate (16:1) in the endoplasmic reticulum membrane. dihydroxyacetone phosphate acyltransferase (16:1), ER membrane (EC 2.3.1.15, 2.3.1.42), encoded by SCT1 or GPT2.
- stearoyl-CoA + dihydroxyacetone phosphate → CoA + acylglycerone phosphate (18:0) in the endoplasmic reticulum membrane. dihydroxyacetone phosphate acyltransferase (18:0), ER membrane (EC 2.3.1.15, 2.3.1.42), encoded by GPT2.
- oleoyl-CoA + dihydroxyacetone phosphate → CoA + acylglycerone phosphate (18:1) in the endoplasmic reticulum membrane. dihydroxyacetone phosphate acyltransferase (18:1), ER membrane (EC 2.3.1.15, 2.3.1.42), encoded by GPT2.
- glycerol 3-phosphate + palmitoyl-CoA → CoA + 1-acyl-sn-glycerol 3-phosphate (16:0) in the lipid particle. glycerol-3-phosphate acyltransferase (16:0), lipid particle (EC 2.3.1.15, 2.3.1.42), encoded by GPT2.
- oleoyl-CoA + 1-acyl-sn-glycerol 3-phosphate (16:0) → pmet_r_2340 in the lipid particle. 1-acyl-sn-glycerol-3-phosphate acyltransferase (1-16:0, 2-18:1), lipid particle (arm), encoded by SLC1 or TGL4 or TGL5.
- 0.0037037 prot_A0A1G4MD39 [cytoplasm] + pmet_r_2340 [lipid particle] → CoA [lipid particle] + phosphatidate (1-16:0, 2-18:1) [lipid particle]. 1-acyl-sn-glycerol-3-phosphate acyltransferase (1-16:0, 2-18:1), lipid particle (No1), encoded by SLC1.
- pmet_r_2340 [lipid particle] + 0.0037037 prot_A0A1G4MEB2 [cytoplasm] → CoA [lipid particle] + phosphatidate (1-16:0, 2-18:1) [lipid particle]. 1-acyl-sn-glycerol-3-phosphate acyltransferase (1-16:0, 2-18:1), lipid particle (No2), encoded by TGL4.
- glycerol 3-phosphate + palmitoleoyl-CoA(4-) → CoA + 1-acyl-sn-glycerol 3-phosphate (16:1) in the lipid particle. glycerol-3-phosphate acyltransferase (16:1), lipid particle (EC 2.3.1.15, 2.3.1.42), encoded by GPT2.
- oleoyl-CoA + 1-acyl-sn-glycerol 3-phosphate (16:1) → pmet_r_2341 in the lipid particle. 1-acyl-sn-glycerol-3-phosphate acyltransferase (1-16:1, 2-18:1), lipid particle (arm), encoded by SLC1 or TGL4 or TGL5.
- 0.0037037 prot_A0A1G4MD39 [cytoplasm] + pmet_r_2341 [lipid particle] → CoA [lipid particle] + phosphatidate (1-16:1, 2-18:1) [lipid particle]. 1-acyl-sn-glycerol-3-phosphate acyltransferase (1-16:1, 2-18:1), lipid particle (No1), encoded by SLC1.
- 0.0037037 prot_A0A1G4MEB2 [cytoplasm] + pmet_r_2341 [lipid particle] → CoA [lipid particle] + phosphatidate (1-16:1, 2-18:1) [lipid particle]. 1-acyl-sn-glycerol-3-phosphate acyltransferase (1-16:1, 2-18:1), lipid particle (No2), encoded by TGL4.
- glycerol 3-phosphate + stearoyl-CoA → CoA + 1-acyl-sn-glycerol 3-phosphate (18:0) in the lipid particle. glycerol-3-phosphate acyltransferase (18:0), lipid particle (EC 2.3.1.15, 2.3.1.42), encoded by GPT2.
- oleoyl-CoA + 1-acyl-sn-glycerol 3-phosphate (18:0) → pmet_r_2342 in the lipid particle. 1-acyl-sn-glycerol-3-phosphate acyltransferase (1-18:0, 2-18:1), lipid particle (arm), encoded by SLC1 or TGL4 or TGL5.
- 0.0037037 prot_A0A1G4MD39 [cytoplasm] + pmet_r_2342 [lipid particle] → CoA [lipid particle] + phosphatidate (1-18:0, 2-18:1) [lipid particle]. 1-acyl-sn-glycerol-3-phosphate acyltransferase (1-18:0, 2-18:1), lipid particle (No1), encoded by SLC1.
- 0.0037037 prot_A0A1G4MEB2 [cytoplasm] + pmet_r_2342 [lipid particle] → CoA [lipid particle] + phosphatidate (1-18:0, 2-18:1) [lipid particle]. 1-acyl-sn-glycerol-3-phosphate acyltransferase (1-18:0, 2-18:1), lipid particle (No2), encoded by TGL4.
- glycerol 3-phosphate + oleoyl-CoA → CoA + 1-acyl-sn-glycerol 3-phosphate (18:1) in the lipid particle. glycerol-3-phosphate acyltransferase (18:1), lipid particle (EC 2.3.1.15, 2.3.1.42), encoded by GPT2.
- oleoyl-CoA + 1-acyl-sn-glycerol 3-phosphate (18:1) → pmet_r_2343 in the lipid particle. 1-acyl-sn-glycerol-3-phosphate acyltransferase (1-18:1, 2-18:1), lipid particle (arm), encoded by SLC1 or TGL4 or TGL5.
- 0.0037037 prot_A0A1G4MD39 [cytoplasm] + pmet_r_2343 [lipid particle] → CoA [lipid particle] + phosphatidate (1-18:1, 2-18:1) [lipid particle]. 1-acyl-sn-glycerol-3-phosphate acyltransferase (1-18:1, 2-18:1), lipid particle (No1), encoded by SLC1.
- 0.0037037 prot_A0A1G4MEB2 [cytoplasm] + pmet_r_2343 [lipid particle] → CoA [lipid particle] + phosphatidate (1-18:1, 2-18:1) [lipid particle]. 1-acyl-sn-glycerol-3-phosphate acyltransferase (1-18:1, 2-18:1), lipid particle (No2), encoded by TGL4.
- dihydroxyacetone phosphate + palmitoyl-CoA → CoA + acylglycerone phosphate (16:0) in the lipid particle. dihydroxyacetone phosphate acyltransferase (16:0), lipid particle (EC 2.3.1.15, 2.3.1.42), encoded by GPT2.
- dihydroxyacetone phosphate + palmitoleoyl-CoA(4-) → CoA + acylglycerone phosphate (16:1) in the lipid particle. dihydroxyacetone phosphate acyltransferase (16:1), lipid particle (EC 2.3.1.15, 2.3.1.42), encoded by GPT2.
- dihydroxyacetone phosphate + stearoyl-CoA → CoA + acylglycerone phosphate (18:0) in the lipid particle. dihydroxyacetone phosphate acyltransferase (18:0), lipid particle (EC 2.3.1.15, 2.3.1.42), encoded by GPT2.
- dihydroxyacetone phosphate + oleoyl-CoA → CoA + acylglycerone phosphate (18:1) in the lipid particle. dihydroxyacetone phosphate acyltransferase (18:1), lipid particle (EC 2.3.1.15, 2.3.1.42), encoded by GPT2.
- phosphatidyl-L-serine (1-16:0, 2-16:1) + H+ → CO2 + phosphatidylethanolamine (1-16:0, 2-16:1) in the Golgi membrane. PS decarboxylase (1-16:0, 2-16:1), Golgi membrane (EC 4.1.1.65), encoded by PSD2.
- H+ + phosphatidyl-L-serine (1-16:1, 2-16:1) → CO2 + phosphatidylethanolamine (1-16:1, 2-16:1) in the Golgi membrane. PS decarboxylase (1-16:1, 2-16:1), Golgi membrane (EC 4.1.1.65), encoded by PSD2.
- H+ + phosphatidyl-L-serine (1-18:0, 2-16:1) → CO2 + phosphatidylethanolamine (1-18:0, 2-16:1) in the Golgi membrane. PS decarboxylase (1-18:0, 2-16:1), Golgi membrane (EC 4.1.1.65), encoded by PSD2.
- H+ + phosphatidyl-L-serine (1-18:1, 2-16:1) → CO2 + phosphatidylethanolamine (1-18:1, 2-16:1) in the Golgi membrane. PS decarboxylase (1-18:1, 2-16:1), Golgi membrane (EC 4.1.1.65), encoded by PSD2.
- H+ + phosphatidyl-L-serine (1-16:0, 2-18:1) → CO2 + phosphatidylethanolamine (1-16:0, 2-18:1) in the Golgi membrane. PS decarboxylase (1-16:0, 2-18:1), Golgi membrane (EC 4.1.1.65), encoded by PSD2.
- H+ + phosphatidyl-L-serine (1-16:1, 2-18:1) → CO2 + phosphatidylethanolamine (1-16:1, 2-18:1) in the Golgi membrane. PS decarboxylase (1-16:1, 2-18:1), Golgi membrane (EC 4.1.1.65), encoded by PSD2.
- H+ + phosphatidyl-L-serine (1-18:0, 2-18:1) → CO2 + phosphatidylethanolamine (1-18:0, 2-18:1) in the Golgi membrane. PS decarboxylase (1-18:0, 2-18:1), Golgi membrane (EC 4.1.1.65), encoded by PSD2.
- H+ + phosphatidyl-L-serine (1-18:1, 2-18:1) → CO2 + phosphatidylethanolamine (1-18:1, 2-18:1) in the Golgi membrane. PS decarboxylase (1-18:1, 2-18:1), Golgi membrane (EC 4.1.1.65), encoded by PSD2.
- phosphatidyl-L-serine (1-16:0, 2-16:1) + H+ → CO2 + phosphatidylethanolamine (1-16:0, 2-16:1) in the vacuolar membrane. PS decarboxylase (1-16:0, 2-16:1), vacuolar membrane (EC 4.1.1.65), encoded by PSD2.
- H+ + phosphatidyl-L-serine (1-16:1, 2-16:1) → CO2 + phosphatidylethanolamine (1-16:1, 2-16:1) in the vacuolar membrane. PS decarboxylase (1-16:1, 2-16:1), vacuolar membrane (EC 4.1.1.65), encoded by PSD2.
- H+ + phosphatidyl-L-serine (1-18:0, 2-16:1) → CO2 + phosphatidylethanolamine (1-18:0, 2-16:1) in the vacuolar membrane. PS decarboxylase (1-18:0, 2-16:1), vacuolar membrane (EC 4.1.1.65), encoded by PSD2.
- H+ + phosphatidyl-L-serine (1-18:1, 2-16:1) → CO2 + phosphatidylethanolamine (1-18:1, 2-16:1) in the vacuolar membrane. PS decarboxylase (1-18:1, 2-16:1), vacuolar membrane (EC 4.1.1.65), encoded by PSD2.
- H+ + phosphatidyl-L-serine (1-16:0, 2-18:1) → CO2 + phosphatidylethanolamine (1-16:0, 2-18:1) in the vacuolar membrane. PS decarboxylase (1-16:0, 2-18:1), vacuolar membrane (EC 4.1.1.65), encoded by PSD2.
- H+ + phosphatidyl-L-serine (1-16:1, 2-18:1) → CO2 + phosphatidylethanolamine (1-16:1, 2-18:1) in the vacuolar membrane. PS decarboxylase (1-16:1, 2-18:1), vacuolar membrane (EC 4.1.1.65), encoded by PSD2.
- H+ + phosphatidyl-L-serine (1-18:0, 2-18:1) → CO2 + phosphatidylethanolamine (1-18:0, 2-18:1) in the vacuolar membrane. PS decarboxylase (1-18:0, 2-18:1), vacuolar membrane (EC 4.1.1.65), encoded by PSD2.
- H+ + phosphatidyl-L-serine (1-18:1, 2-18:1) → CO2 + phosphatidylethanolamine (1-18:1, 2-18:1) in the vacuolar membrane. PS decarboxylase (1-18:1, 2-18:1), vacuolar membrane (EC 4.1.1.65), encoded by PSD2.
- phosphatidylcholine (1-16:0, 2-16:1) + H2O → H+ + 1-acylglycerophosphocholine (16:0) + palmitoleate in the cell envelope. PC phospholipase B (1-16:0, 2-16:1), cell envelope (EC 3.1.1.5), encoded by PLB1.
- H2O + 1-acylglycerophosphocholine (16:0) → H+ + sn-glycero-3-phosphocholine + palmitate in the cell envelope. LPC phospholipase B (16:0), cell envelope (EC 3.1.1.5), encoded by PLB1.
- H2O + phosphatidylcholine (1-16:1, 2-16:1) → H+ + palmitoleate + 1-acylglycerophosphocholine (16:1) in the cell envelope. PC phospholipase B (1-16:1, 2-16:1), cell envelope (EC 3.1.1.5), encoded by PLB1.
- H2O + 1-acylglycerophosphocholine (16:1) → H+ + sn-glycero-3-phosphocholine + palmitoleate in the cell envelope. LPC phospholipase B (16:1), cell envelope (EC 3.1.1.5), encoded by PLB1.
- H2O + phosphatidylcholine (1-18:0, 2-16:1) → H+ + palmitoleate + 1-acylglycerophosphocholine (18:0) in the cell envelope. PC phospholipase B (1-18:0, 2-16:1), cell envelope (EC 3.1.1.5), encoded by PLB1.
- H2O + 1-acylglycerophosphocholine (18:0) → H+ + sn-glycero-3-phosphocholine + stearate in the cell envelope. LPC phospholipase B (18:0), cell envelope (EC 3.1.1.5), encoded by PLB1.
- H2O + phosphatidylcholine (1-18:1, 2-16:1) → H+ + palmitoleate + 1-acylglycerophosphocholine (18:1) in the cell envelope. PC phospholipase B (1-18:1, 2-16:1), cell envelope (EC 3.1.1.5), encoded by PLB1.
- H2O + 1-acylglycerophosphocholine (18:1) → H+ + sn-glycero-3-phosphocholine + oleate in the cell envelope. LPC phospholipase B (18:1), cell envelope (EC 3.1.1.5), encoded by PLB1.
- H2O + phosphatidylcholine (1-16:0, 2-18:1) → H+ + 1-acylglycerophosphocholine (16:0) + oleate in the cell envelope. PC phospholipase B (1-16:0, 2-18:1), cell envelope (EC 3.1.1.5), encoded by PLB1.
- H2O + phosphatidylcholine (1-16:1, 2-18:1) → H+ + 1-acylglycerophosphocholine (16:1) + oleate in the cell envelope. PC phospholipase B (1-16:1, 2-18:1), cell envelope (EC 3.1.1.5), encoded by PLB1.
- H2O + phosphatidylcholine (1-18:0, 2-18:1) → H+ + 1-acylglycerophosphocholine (18:0) + oleate in the cell envelope. PC phospholipase B (1-18:0, 2-18:1), cell envelope (EC 3.1.1.5), encoded by PLB1.
- H2O + phosphatidylcholine (1-18:1, 2-18:1) → H+ + 1-acylglycerophosphocholine (18:1) + oleate in the cell envelope. PC phospholipase B (1-18:1, 2-18:1), cell envelope (EC 3.1.1.5), encoded by PLB1.
- 1-phosphatidyl-1D-myo-inositol (1-16:0, 2-16:1) + H2O → H+ + palmitoleate + 1-acylglycerophosphoinositol (16:0) in the cell envelope. PI phospholipase B (1-16:0, 2-16:1), cell envelope (EC 3.1.1.5), encoded by PLB3.
- H2O + 1-acylglycerophosphoinositol (16:0) → H+ + palmitate + 1-(sn-glycero-3-phospho)-1D-myo-inositol in the cell envelope. LPI phospholipase B (16:0), cell envelope (EC 3.1.1.5), encoded by PLB3.
- 1-phosphatidyl-1D-myo-inositol (1-16:1, 2-16:1) + H2O → H+ + palmitoleate + 1-acylglycerophosphoinositol (16:1) in the cell envelope. PI phospholipase B (1-16:1, 2-16:1), cell envelope (EC 3.1.1.5), encoded by PLB3.
- H2O + 1-acylglycerophosphoinositol (16:1) → H+ + palmitoleate + 1-(sn-glycero-3-phospho)-1D-myo-inositol in the cell envelope. LPI phospholipase B (16:1), cell envelope (EC 3.1.1.5), encoded by PLB3.
- 1-phosphatidyl-1D-myo-inositol (1-18:0, 2-16:1) + H2O → H+ + palmitoleate + 1-acylglycerophosphoinositol (18:0) in the cell envelope. PI phospholipase B (1-18:0, 2-16:1), cell envelope (EC 3.1.1.5), encoded by PLB3.
- H2O + 1-acylglycerophosphoinositol (18:0) → H+ + stearate + 1-(sn-glycero-3-phospho)-1D-myo-inositol in the cell envelope. LPI phospholipase B (18:0), cell envelope (EC 3.1.1.5), encoded by PLB3.
- 1-phosphatidyl-1D-myo-inositol (1-18:1, 2-16:1) + H2O → H+ + palmitoleate + 1-acylglycerophosphoinositol (18:1) in the cell envelope. PI phospholipase B (1-18:1, 2-16:1), cell envelope (EC 3.1.1.5), encoded by PLB3.
- H2O + 1-acylglycerophosphoinositol (18:1) → H+ + oleate + 1-(sn-glycero-3-phospho)-1D-myo-inositol in the cell envelope. LPI phospholipase B (18:1), cell envelope (EC 3.1.1.5), encoded by PLB3.
- 1-phosphatidyl-1D-myo-inositol (1-16:0, 2-18:1) + H2O → H+ + oleate + 1-acylglycerophosphoinositol (16:0) in the cell envelope. PI phospholipase B (1-16:0, 2-18:1), cell envelope (EC 3.1.1.5), encoded by PLB3.
- 1-phosphatidyl-1D-myo-inositol (1-16:1, 2-18:1) + H2O → H+ + oleate + 1-acylglycerophosphoinositol (16:1) in the cell envelope. PI phospholipase B (1-16:1, 2-18:1), cell envelope (EC 3.1.1.5), encoded by PLB3.
- 1-phosphatidyl-1D-myo-inositol (1-18:0, 2-18:1) + H2O → H+ + oleate + 1-acylglycerophosphoinositol (18:0) in the cell envelope. PI phospholipase B (1-18:0, 2-18:1), cell envelope (EC 3.1.1.5), encoded by PLB3.
- 1-phosphatidyl-1D-myo-inositol (1-18:1, 2-18:1) + H2O → H+ + oleate + 1-acylglycerophosphoinositol (18:1) in the cell envelope. PI phospholipase B (1-18:1, 2-18:1), cell envelope (EC 3.1.1.5), encoded by PLB3.
- H2O + 1,2-diacylglycerol 3-diphosphate (1-16:0, 2-16:1) → phosphatidate (1-16:0, 2-16:1) + phosphate + H+ in the vacuolar membrane. DGPP phosphatase (1-16:0, 2-16:1), vacuolar membrane (EC 3.1.3.4, 3.1.3.81), encoded by DPP1.
- phosphatidate (1-16:0, 2-16:1) + H2O → phosphate + diglyceride (1-16:0, 2-16:1) in the vacuolar membrane. PA phosphatase (1-16:0, 2-16:1), vacuolar membrane (EC 3.1.3.4, 3.1.3.81), encoded by DPP1.
- H2O + 1,2-diacylglycerol 3-diphosphate (1-16:1, 2-16:1) → phosphate + phosphatidate (1-16:1, 2-16:1) + H+ in the vacuolar membrane. DGPP phosphatase (1-16:1, 2-16:1), vacuolar membrane (EC 3.1.3.4, 3.1.3.81), encoded by DPP1.
- H2O + phosphatidate (1-16:1, 2-16:1) → phosphate + diglyceride (1-16:1, 2-16:1) in the vacuolar membrane. PA phosphatase (1-16:1, 2-16:1), vacuolar membrane (EC 3.1.3.4, 3.1.3.81), encoded by DPP1.
- H2O + 1,2-diacylglycerol 3-diphosphate (1-18:0, 2-16:1) → phosphate + phosphatidate (1-18:0, 2-16:1) + H+ in the vacuolar membrane. DGPP phosphatase (1-18:0, 2-16:1), vacuolar membrane (EC 3.1.3.4, 3.1.3.81), encoded by DPP1.
- H2O + phosphatidate (1-18:0, 2-16:1) → phosphate + diglyceride (1-18:0, 2-16:1) in the vacuolar membrane. PA phosphatase (1-18:0, 2-16:1), vacuolar membrane (EC 3.1.3.4, 3.1.3.81), encoded by DPP1.
- H2O + 1,2-diacylglycerol 3-diphosphate (1-18:1, 2-16:1) → phosphate + phosphatidate (1-18:1, 2-16:1) + H+ in the vacuolar membrane. DGPP phosphatase (1-18:1, 2-16:1), vacuolar membrane (EC 3.1.3.4, 3.1.3.81), encoded by DPP1.
- H2O + phosphatidate (1-18:1, 2-16:1) → phosphate + diglyceride (1-18:1, 2-16:1) in the vacuolar membrane. PA phosphatase (1-18:1, 2-16:1), vacuolar membrane (EC 3.1.3.4, 3.1.3.81), encoded by DPP1.
- H2O + 1,2-diacylglycerol 3-diphosphate (1-16:0, 2-18:1) → phosphate + phosphatidate (1-16:0, 2-18:1) + H+ in the vacuolar membrane. DGPP phosphatase (1-16:0, 2-18:1), vacuolar membrane (EC 3.1.3.4, 3.1.3.81), encoded by DPP1.
- H2O + phosphatidate (1-16:0, 2-18:1) → phosphate + diglyceride (1-16:0, 2-18:1) in the vacuolar membrane. PA phosphatase (1-16:0, 2-18:1), vacuolar membrane (EC 3.1.3.4, 3.1.3.81), encoded by DPP1.
- H2O + 1,2-diacylglycerol 3-diphosphate (1-16:1, 2-18:1) → phosphate + phosphatidate (1-16:1, 2-18:1) + H+ in the vacuolar membrane. DGPP phosphatase (1-16:1, 2-18:1), vacuolar membrane (EC 3.1.3.4, 3.1.3.81), encoded by DPP1.
- H2O + phosphatidate (1-16:1, 2-18:1) → phosphate + diglyceride (1-16:1, 2-18:1) in the vacuolar membrane. PA phosphatase (1-16:1, 2-18:1), vacuolar membrane (EC 3.1.3.4, 3.1.3.81), encoded by DPP1.
- H2O + 1,2-diacylglycerol 3-diphosphate (1-18:0, 2-18:1) → phosphate + phosphatidate (1-18:0, 2-18:1) + H+ in the vacuolar membrane. DGPP phosphatase (1-18:0, 2-18:1), vacuolar membrane (EC 3.1.3.4, 3.1.3.81), encoded by DPP1.
- H2O + phosphatidate (1-18:0, 2-18:1) → phosphate + diglyceride (1-18:0, 2-18:1) in the vacuolar membrane. PA phosphatase (1-18:0, 2-18:1), vacuolar membrane (EC 3.1.3.4, 3.1.3.81), encoded by DPP1.
- H2O + 1,2-diacylglycerol 3-diphosphate (1-18:1, 2-18:1) → phosphate + phosphatidate (1-18:1, 2-18:1) + H+ in the vacuolar membrane. DGPP phosphatase (1-18:1, 2-18:1), vacuolar membrane (EC 3.1.3.4, 3.1.3.81), encoded by DPP1.
- H2O + phosphatidate (1-18:1, 2-18:1) → phosphate + diglyceride (1-18:1, 2-18:1) in the vacuolar membrane. PA phosphatase (1-18:1, 2-18:1), vacuolar membrane (EC 3.1.3.4, 3.1.3.81), encoded by DPP1.
- H2O + 1-acyl-sn-glycerol 3-phosphate (16:0) → phosphate + 1-monoglyceride (16:0) in the vacuolar membrane. lysoPA phosphatase (16:0), vacuolar membrane (EC 3.1.3.4, 3.1.3.81), encoded by DPP1.
- H2O + 1-acyl-sn-glycerol 3-phosphate (16:1) → phosphate + 1-monoglyceride (16:1) in the vacuolar membrane. lysoPA phosphatase (16:1), vacuolar membrane (EC 3.1.3.4, 3.1.3.81), encoded by DPP1.
- H2O + 1-acyl-sn-glycerol 3-phosphate (18:0) → phosphate + 1-monoglyceride (18:0) in the vacuolar membrane. lysoPA phosphatase (18:0), vacuolar membrane (EC 3.1.3.4, 3.1.3.81), encoded by DPP1.
- H2O + 1-acyl-sn-glycerol 3-phosphate (18:1) → phosphate + 1-monoglyceride (18:1) in the vacuolar membrane. lysoPA phosphatase (18:1), vacuolar membrane (EC 3.1.3.4, 3.1.3.81), encoded by DPP1.
- triglyceride (1-16:0, 2-16:1, 3-16:0) + H2O → H+ + palmitate + diglyceride (1-16:0, 2-16:1) in the lipid particle. TAG lipase (1-16:0, 2-16:1, 3-16:0), lipid particle (EC 3.1.1.-, 3.1.1.3), encoded by LDH1 or TGL4 or TGL3 or TGL5 or ATG15.
- triglyceride (1-16:0, 2-16:1, 3-16:1) + H2O → H+ + palmitoleate + diglyceride (1-16:0, 2-16:1) in the lipid particle. TAG lipase (1-16:0, 2-16:1, 3-16:1), lipid particle (EC 3.1.1.-, 3.1.1.3), encoded by LDH1 or TGL4 or TGL3 or TGL5.
- triglyceride (1-16:0, 2-16:1, 3-18:0) + H2O → H+ + stearate + diglyceride (1-16:0, 2-16:1) in the lipid particle. TAG lipase (1-16:0, 2-16:1, 3-18:0), lipid particle (EC 3.1.1.-, 3.1.1.3), encoded by LDH1 or TGL4 or TGL3 or TGL5.
- triglyceride (1-16:0, 2-16:1, 3-18:1) + H2O → H+ + oleate + diglyceride (1-16:0, 2-16:1) in the lipid particle. TAG lipase (1-16:0, 2-16:1, 3-18:1), lipid particle (EC 3.1.1.-, 3.1.1.3), encoded by LDH1 or TGL4 or TGL3 or TGL5.
- triglyceride (1-16:1, 2-16:1, 3-16:0) + H2O → H+ + palmitate + diglyceride (1-16:1, 2-16:1) in the lipid particle. TAG lipase (1-16:1, 2-16:1, 3-16:0), lipid particle (EC 3.1.1.-, 3.1.1.3), encoded by LDH1 or TGL4 or TGL3 or TGL5.
- triglyceride (1-16:1, 2-16:1, 3-16:1) + H2O → H+ + palmitoleate + diglyceride (1-16:1, 2-16:1) in the lipid particle. TAG lipase (1-16:1, 2-16:1, 3-16:1), lipid particle (EC 3.1.1.-, 3.1.1.3), encoded by LDH1 or TGL4 or TGL3 or TGL5.
- triglyceride (1-16:1, 2-16:1, 3-18:0) + H2O → H+ + stearate + diglyceride (1-16:1, 2-16:1) in the lipid particle. TAG lipase (1-16:1, 2-16:1, 3-18:0), lipid particle (EC 3.1.1.-, 3.1.1.3), encoded by LDH1 or TGL4 or TGL3 or TGL5.
- triglyceride (1-16:1, 2-16:1, 3-18:1) + H2O → H+ + oleate + diglyceride (1-16:1, 2-16:1) in the lipid particle. TAG lipase (1-16:1, 2-16:1, 3-18:1), lipid particle (EC 3.1.1.-, 3.1.1.3), encoded by LDH1 or TGL4 or TGL3 or TGL5.
- triglyceride (1-18:0, 2-16:1, 3-16:0) + H2O → H+ + palmitate + diglyceride (1-18:0, 2-16:1) in the lipid particle. TAG lipase (1-18:0, 2-16:1, 3-16:0), lipid particle (EC 3.1.1.-, 3.1.1.3), encoded by LDH1 or TGL4 or TGL3 or TGL5.
- triglyceride (1-18:0, 2-16:1, 3-16:1) + H2O → H+ + palmitoleate + diglyceride (1-18:0, 2-16:1) in the lipid particle. TAG lipase (1-18:0, 2-16:1, 3-16:1), lipid particle (EC 3.1.1.-, 3.1.1.3), encoded by LDH1 or TGL4 or TGL3 or TGL5.
- triglyceride (1-18:0, 2-16:1, 3-18:0) + H2O → H+ + stearate + diglyceride (1-18:0, 2-16:1) in the lipid particle. TAG lipase (1-18:0, 2-16:1, 3-18:0), lipid particle (EC 3.1.1.-, 3.1.1.3), encoded by LDH1 or TGL4 or TGL3 or TGL5.
- triglyceride (1-18:0, 2-16:1, 3-18:1) + H2O → H+ + oleate + diglyceride (1-18:0, 2-16:1) in the lipid particle. TAG lipase (1-18:0, 2-16:1, 3-18:1), lipid particle (EC 3.1.1.-, 3.1.1.3), encoded by LDH1 or TGL4 or TGL3 or TGL5.
- triglyceride (1-18:1, 2-16:1, 3-16:0) + H2O → H+ + palmitate + diglyceride (1-18:1, 2-16:1) in the lipid particle. TAG lipase (1-18:1, 2-16:1, 3-16:0), lipid particle (EC 3.1.1.-, 3.1.1.3), encoded by LDH1 or TGL4 or TGL3 or TGL5.
- triglyceride (1-18:1, 2-16:1, 3-16:1) + H2O → H+ + palmitoleate + diglyceride (1-18:1, 2-16:1) in the lipid particle. TAG lipase (1-18:1, 2-16:1, 3-16:1), lipid particle (EC 3.1.1.-, 3.1.1.3), encoded by LDH1 or TGL4 or TGL3 or TGL5.
- triglyceride (1-18:1, 2-16:1, 3-18:0) + H2O → H+ + stearate + diglyceride (1-18:1, 2-16:1) in the lipid particle. TAG lipase (1-18:1, 2-16:1, 3-18:0), lipid particle (EC 3.1.1.-, 3.1.1.3), encoded by LDH1 or TGL4 or TGL3 or TGL5.
- triglyceride (1-18:1, 2-16:1, 3-18:1) + H2O → H+ + oleate + diglyceride (1-18:1, 2-16:1) in the lipid particle. TAG lipase (1-18:1, 2-16:1, 3-18:1), lipid particle (EC 3.1.1.-, 3.1.1.3), encoded by LDH1 or TGL4 or TGL3 or TGL5.
- triglyceride (1-16:0, 2-18:1, 3-16:0) + H2O → H+ + palmitate + diglyceride (1-16:0, 2-18:1) in the lipid particle. TAG lipase (1-16:0, 2-18:1, 3-16:0), lipid particle (EC 3.1.1.-, 3.1.1.3), encoded by LDH1 or TGL4 or TGL3 or TGL5.
- triglyceride (1-16:0, 2-18:1, 3-16:1) + H2O → H+ + palmitoleate + diglyceride (1-16:0, 2-18:1) in the lipid particle. TAG lipase (1-16:0, 2-18:1, 3-16:1), lipid particle (EC 3.1.1.-, 3.1.1.3), encoded by LDH1 or TGL4 or TGL3 or TGL5.
- triglyceride (1-16:0, 2-18:1, 3-18:0) + H2O → H+ + stearate + diglyceride (1-16:0, 2-18:1) in the lipid particle. TAG lipase (1-16:0, 2-18:1, 3-18:0), lipid particle (EC 3.1.1.-, 3.1.1.3), encoded by LDH1 or TGL4 or TGL3 or TGL5.
- triglyceride (1-16:0, 2-18:1, 3-18:1) + H2O → H+ + oleate + diglyceride (1-16:0, 2-18:1) in the lipid particle. TAG lipase (1-16:0, 2-18:1, 3-18:1), lipid particle (EC 3.1.1.-, 3.1.1.3), encoded by LDH1 or TGL4 or TGL3 or TGL5.
- triglyceride (1-16:1, 2-18:1, 3-16:0) + H2O → H+ + palmitate + diglyceride (1-16:1, 2-18:1) in the lipid particle. TAG lipase (1-16:1, 2-18:1, 3-16:0), lipid particle (EC 3.1.1.-, 3.1.1.3), encoded by LDH1 or TGL4 or TGL3 or TGL5.
- triglyceride (1-16:1, 2-18:1, 3-16:1) + H2O → H+ + palmitoleate + diglyceride (1-16:1, 2-18:1) in the lipid particle. TAG lipase (1-16:1, 2-18:1, 3-16:1), lipid particle (EC 3.1.1.-, 3.1.1.3), encoded by LDH1 or TGL4 or TGL3 or TGL5.
- triglyceride (1-16:1, 2-18:1, 3-18:0) + H2O → H+ + stearate + diglyceride (1-16:1, 2-18:1) in the lipid particle. TAG lipase (1-16:1, 2-18:1, 3-18:0), lipid particle (EC 3.1.1.-, 3.1.1.3), encoded by LDH1 or TGL4 or TGL3 or TGL5.
- triglyceride (1-16:1, 2-18:1, 3-18:1) + H2O → H+ + oleate + diglyceride (1-16:1, 2-18:1) in the lipid particle. TAG lipase (1-16:1, 2-18:1, 3-18:1), lipid particle (EC 3.1.1.-, 3.1.1.3), encoded by LDH1 or TGL4 or TGL3 or TGL5.
- triglyceride (1-18:0, 2-18:1, 3-16:0) + H2O → H+ + palmitate + diglyceride (1-18:0, 2-18:1) in the lipid particle. TAG lipase (1-18:0, 2-18:1, 3-16:0), lipid particle (EC 3.1.1.-, 3.1.1.3), encoded by LDH1 or TGL4 or TGL3 or TGL5.
- triglyceride (1-18:0, 2-18:1, 3-16:1) + H2O → H+ + palmitoleate + diglyceride (1-18:0, 2-18:1) in the lipid particle. TAG lipase (1-18:0, 2-18:1, 3-16:1), lipid particle (EC 3.1.1.-, 3.1.1.3), encoded by LDH1 or TGL4 or TGL3 or TGL5.
- triglyceride (1-18:0, 2-18:1, 3-18:0) + H2O → H+ + stearate + diglyceride (1-18:0, 2-18:1) in the lipid particle. TAG lipase (1-18:0, 2-18:1, 3-18:0), lipid particle (EC 3.1.1.-, 3.1.1.3), encoded by LDH1 or TGL4 or TGL3 or TGL5.
- triglyceride (1-18:0, 2-18:1, 3-18:1) + H2O → H+ + oleate + diglyceride (1-18:0, 2-18:1) in the lipid particle. TAG lipase (1-18:0, 2-18:1, 3-18:1), lipid particle (EC 3.1.1.-, 3.1.1.3), encoded by LDH1 or TGL4 or TGL3 or TGL5.
- triglyceride (1-18:1, 2-18:1, 3-16:0) + H2O → H+ + palmitate + diglyceride (1-18:1, 2-18:1) in the lipid particle. TAG lipase (1-18:1, 2-18:1, 3-16:0), lipid particle (EC 3.1.1.-, 3.1.1.3), encoded by LDH1 or TGL4 or TGL3 or TGL5.
- triglyceride (1-18:1, 2-18:1, 3-16:1) + H2O → H+ + palmitoleate + diglyceride (1-18:1, 2-18:1) in the lipid particle. TAG lipase (1-18:1, 2-18:1, 3-16:1), lipid particle (EC 3.1.1.-, 3.1.1.3), encoded by LDH1 or TGL4 or TGL3 or TGL5.
- triglyceride (1-18:1, 2-18:1, 3-18:0) + H2O → H+ + stearate + diglyceride (1-18:1, 2-18:1) in the lipid particle. TAG lipase (1-18:1, 2-18:1, 3-18:0), lipid particle (EC 3.1.1.-, 3.1.1.3), encoded by LDH1 or TGL4 or TGL3 or TGL5.
- triglyceride (1-18:1, 2-18:1, 3-18:1) + H2O → H+ + oleate + diglyceride (1-18:1, 2-18:1) in the lipid particle. TAG lipase (1-18:1, 2-18:1, 3-18:1), lipid particle (EC 3.1.1.-, 3.1.1.3), encoded by LDH1 or TGL4 or TGL3 or TGL5.
- H2O + phosphatidylcholine (1-16:0, 2-16:1) → H+ + palmitoleate + 1-acylglycerophosphocholine (16:0) in the lipid particle. PC phospholipase A2 (1-16:0, 2-16:1), lipid particle (EC 3.1.1.3), encoded by TGL4.
- H2O + phosphatidylcholine (1-16:1, 2-16:1) → H+ + palmitoleate + 1-acylglycerophosphocholine (16:1) in the lipid particle. PC phospholipase A2 (1-16:1, 2-16:1), lipid particle (EC 3.1.1.3), encoded by TGL4.
- H2O + phosphatidylcholine (1-18:0, 2-16:1) → H+ + palmitoleate + 1-acylglycerophosphocholine (18:0) in the lipid particle. PC phospholipase A2 (1-18:0, 2-16:1), lipid particle (EC 3.1.1.3), encoded by TGL4.
- H2O + phosphatidylcholine (1-18:1, 2-16:1) → H+ + palmitoleate + 1-acylglycerophosphocholine (18:1) in the lipid particle. PC phospholipase A2 (1-18:1, 2-16:1), lipid particle (EC 3.1.1.3), encoded by TGL4.
- H2O + phosphatidylcholine (1-16:0, 2-18:1) → H+ + oleate + 1-acylglycerophosphocholine (16:0) in the lipid particle. PC phospholipase A2 (1-16:0, 2-18:1), lipid particle (EC 3.1.1.3), encoded by TGL4.
- H2O + phosphatidylcholine (1-16:1, 2-18:1) → H+ + oleate + 1-acylglycerophosphocholine (16:1) in the lipid particle. PC phospholipase A2 (1-16:1, 2-18:1), lipid particle (EC 3.1.1.3), encoded by TGL4.
- H2O + phosphatidylcholine (1-18:0, 2-18:1) → H+ + oleate + 1-acylglycerophosphocholine (18:0) in the lipid particle. PC phospholipase A2 (1-18:0, 2-18:1), lipid particle (EC 3.1.1.3), encoded by TGL4.